Target: ARB2A
Organism: Homo sapiens
Evidence: text mining, prediction, high-throughput screens or automatic expansion of pathway diagrams; not curated as such by hand
Identifier: Q8WUF8
Protein name: Cotranscriptional regulator ARB2A

Text-mined or predicted regulation:
- Transcription factors without a cited paper, each regulates transcription of ARB2A: CEBPA, E2F1, EGR1, ESR1, ETS1, HNF4A, STAT1, TAL1, TFAP2C, TP53 [PAZAR, DoRothEA confidence D]; CTCF, FOXA1, GATA3, SOX2 [PAZAR, ReMap, DoRothEA confidence B]; DUX4, ELF3, FOXA2, GTF2B, HOXB13, MAFK, MEIS1, NME2, POU4F2, SOX11, XBP1 [ReMap, DoRothEA confidence D]; ELF1 [ENCODE-proximal]; GATA2 [JASPAR, PAZAR, ReMap, DoRothEA confidence B]